# ABC transporters - Metarhizium robertsii
KEGG pathway maj02010
Organism: Metarhizium robertsii (Eukaryotes > Fungi > Ascomycetes > Sordariomycetes)
The steps and any description are KEGG's general ones. This genome's genes are matched to them by orthology.
Class: Environmental Information Processing > Membrane transport

The ATP-binding cassette (ABC) transporters form one of the largest known protein families, and are widespread in bacteria, archaea, and eukaryotes. They couple ATP hydrolysis to active transport of a wide variety of substrates such as ions, sugars, lipids, sterols, peptides, proteins, and drugs. The structure of a prokaryotic ABC transporter usually consists of three components; typically two integral membrane proteins each having six transmembrane segments, two peripheral proteins that bind and hydrolyze ATP, and a periplasmic (or lipoprotein) substrate-binding protein. Many of the genes for the three components form operons as in fact observed in many bacterial and archaeal genomes. On the other hand, in a typical eukaryotic ABC transporter, the membrane spanning protein and the ATP-binding protein are fused, forming a multi-domain protein with the membrane-spanning domain (MSD) and the nucleotide-binding domain (NBD).

Genes:
  MAA_02299: multidrug resistance-associated protein [K05643]
  MAA_04844: ABC transporter [K05643]
  MAA_09391: hypothetical protein [K05643]
  MAA_03677: ATP-dependent permease MDL2 [K05657]
  MAA_00470: ABC multidrug transporter SitT [K05658; EC 7.6.2.2]
  MAA_01463: multidrug resistance protein [K05658; EC 7.6.2.2]
  MAA_05338: AtrH like protein [K05658; EC 7.6.2.2]
  MAA_05744: multidrug resistance-type transporter protein [K05658; EC 7.6.2.2]
  MAA_05864: abc transporter [K05658; EC 7.6.2.2]
  MAA_06855: ABC-transporter [K05658; EC 7.6.2.2]
  MAA_08473: multidrug resistance protein 1 [K05658; EC 7.6.2.2]
  MAA_10048: abc transporter [K05658; EC 7.6.2.2]
  MAA_04901: ABC transporter [K05662]
  MAA_00344: ABC transporter, transmembrane domain, type 1 [K05665; EC 7.6.2.3]

Compounds on the reference map, across all species:
Orthophosphate; L-Glutamate; D-Glucose; Heme; Manganese; Glycine; Zinc cation; L-Alanine; L-Lysine; L-Aspartate; Glutathione; Sulfate; L-Arginine; L-Glutamine; L-Serine; Copper; L-Ornithine; L-Phenylalanine; Urea; Nitrite; Sucrose; sn-Glycerol 3-phosphate; D-Fructose; Oligopeptide; Dipeptide; Choline; Glycerol; Biotin; D-Ribose; L-Leucine; Putrescine; L-Histidine; myo-Inositol; N-Acetyl-D-glucosamine; L-Proline; L-Amino acid; D-Mannose; Cobalt ion; D-Xylose; L-Valine; Cellobiose; L-Threonine; Maltose; Adenosine; Lactose; Nitrate; Taurine; Riboflavin; L-Arabinose; HCO3-; Nickel; Inosine; Uridine; Spermidine; Thiosulfate; Deoxyguanosine; D-Galacturonate; Lipopolysaccharide; Thiamine; Xylitol; Guanosine; Mannitol; L-Isoleucine; 5-Aminolevulinate; Pectate; Cytidine; Carnitine; L-Cystine; Raffinose; Erythritol; Deoxyuridine; Deoxyadenosine; Betaine; D-Sorbitol; D-Methionine; Phospholipid; Deoxycytidine; Choline sulfate; Cyclomaltodextrin; alpha,alpha-Trehalose; Orthophosphoric monoester; Hydroxyproline; Inositol 1-phosphate; 4-Trimethylammoniobutanoate; 4-Amino-5-hydroxymethyl-2-methylpyrimidine; Sodium cation; Cyanate; D-Allose; Phthalate; Xylobiose; Bacitracin; Chitobiose; Nopaline; D-Rhamnose; Xanthosine; Lipoprotein; Maltotriose; Maltodextrin; Oleandomycin; Isomaltotriose; Digalacturonate; 2-Aminoethylphosphonate; Galactose oligosaccharide; Methyl beta-D-galactoside; (E)-4-(Trimethylammonio)but-2-enoate; Octopine; Ciprofloxacin; Melibiose; Deoxyinosine; Vitamin B12; Fe(III)hydroxamate; Fe(III)dicitrate; Fe-enterobactin; Molybdate; Norfloxacin; Capsular polysaccharide; Lipo-oligosaccharide; Teichoic acid; Hemine; Sparfloxacin; Moxifloxacin; Polymyxin B; Colistin sulfate; Fe2+; Fe3+; Alkanesulfonate; Coelichelin; AI-2; Mannopine; Nickel(2+); N-Formyl-4-amino-5-aminomethyl-2-methylpyrimidine; alpha-1,5-L-Arabinobiose; alpha-1,5-L-Arabinotriose; alpha-1,5-L-Arabinotetraose; Aldotetraouronic acid; Tungstate; D-Galactofuranose; S-Methyl-L-cysteine; Maltotetraose
